A6HM17
Organism: Rattus norvegicus (translated from human by orthology)
Identifier: A6HM17

Regulation collected from pathway and interaction resources:
Binding partners, no direction known: Cul3 [HINT, InnateDB; PMID 30190310, 33961781, 34591642, 21145461]; Nudcd3 [HINT, IntAct, Lit-BM-17; PMID 33961781, 25036637]